EMBL GEMs Treponema berlinense ATCC BAA 909: Cofactor and Prosthetic Group Biosynthesis
Organism: Treponema berlinense ATCC BAA 909
69 reactions and 44 genes.
The model file names no subsystems; reactions are grouped by the subsystem or pathway that their identifiers have in BiGG, VMH, KEGG or MetaCyc, so a group may be only a fragment of its pathway.

reaction | equation | compartment | EC | gene rule | PMID
4-aminobenzoate synthase | 4-amino-4-deoxychorismate → 4-Aminobenzoate + H+ + Pyruvate | cytosol | 4.1.3.38 | mltG [WP_078930101_1] | -
1-deoxy-D-xylulose 5-phosphate synthase | Glyceraldehyde 3-phosphate + H+ + Pyruvate → CO2 + 1-deoxy-D-xylulose 5-phosphate | cytosol | 2.2.1.7 | dxs [WP_078929790_1] or B5D47_RS08905 [WP_078931487_1] | -
1-deoxy-D-xylulose reductoisomerase | 1-deoxy-D-xylulose 5-phosphate + H+ + Nicotinamide adenine dinucleotide phosphate - reduced → 2-C-methyl-D-erythritol 4-phosphate + Nicotinamide adenine dinucleotide phosphate | cytosol | 1.1.1.267 | dxr [WP_078930013_1] | -
2-C-methyl-D-erythritol 4-phosphate cytidylyltransferase | 2-C-methyl-D-erythritol 4-phosphate + CTP + H+ → 4-(cytidine 5'-diphospho)-2-C-methyl-D-erythritol + Diphosphate | cytosol | 2.7.7.60 | - | -
4-(cytidine 5'-diphospho)-2-C-methyl-D-erythritol kinase | 4-(cytidine 5'-diphospho)-2-C-methyl-D-erythritol + ATP → 2-phospho-4-(cytidine 5'-diphospho)-2-C-methyl-D-erythritol + ADP + H+ | cytosol | 2.7.1.148 | ispE [WP_078931456_1] | -
2-C-methyl-D-erythritol 2,4-cyclodiphosphate synthase | 2-phospho-4-(cytidine 5'-diphospho)-2-C-methyl-D-erythritol → 2-C-methyl-D-erythritol 2,4-cyclodiphosphate + CMP | cytosol | 4.6.1.12 | WP_078930564.1 | -
2C-methyl-D-erythritol 2,4 cyclodiphosphate dehydratase | 2-C-methyl-D-erythritol 2,4-cyclodiphosphate + Nicotinamide adenine dinucleotide - reduced → 1-hydroxy-2-methyl-2-(E)-butenyl 4-diphosphate + H2O + Nicotinamide adenine dinucleotide | cytosol | - | ispG [WP_078931234_1] | -
1-hydroxy-2-methyl-2-(E)-butenyl 4-diphosphate reductase (dmpp) | H+ + 1-hydroxy-2-methyl-2-(E)-butenyl 4-diphosphate + Nicotinamide adenine dinucleotide - reduced → Dimethylallyl diphosphate + H2O + Nicotinamide adenine dinucleotide | cytosol | 1.17.1.2 | ispH [WP_078930446_1] or rpsA [WP_078931220_1] | -
Dimethylallyltranstransferase | Dimethylallyl diphosphate + Isopentenyl diphosphate → Geranyl diphosphate + Diphosphate | cytosol | 2.5.1.1 | B5D47_RS01945 [WP_078930151_1] | -
Geranyltranstransferase | Geranyl diphosphate + Isopentenyl diphosphate → Farnesyl diphosphate + Diphosphate | cytosol | 2.5.1.10 | B5D47_RS01945 [WP_078930151_1] | -
Octaprenyl pyrophosphate synthase | Farnesyl diphosphate + 5 Isopentenyl diphosphate → All-trans-Octaprenyl diphosphate + 5 Diphosphate | cytosol | 2.5.1.90 | B5D47_RS01945 [WP_078930151_1] | -
1,4-dihydroxy-2-naphthoate octaprenyltransferase | 1,4-Dihydroxy-2-naphthoate + All-trans-Octaprenyl diphosphate → 2-Demethylmenaquinone 8 + CO2 + H+ + Diphosphate | cytosol | - | - | -
S-adenosylmethione:2-demethylmenaquinone methyltransferase | 2-Demethylmenaquinone 8 + S-Adenosyl-L-methionine → S-Adenosyl-L-homocysteine + H+ + Menaquinone 8 | cytosol | - | - | -
Undecaprenyl diphosphate synthase | Farnesyl diphosphate + 8 Isopentenyl diphosphate → 8 Diphosphate + Undecaprenyl diphosphate | cytosol | 2.5.1, 2.5.1.31, 2.5.1. | uppS [WP_078930015_1] | -
1-hydroxy-2-methyl-2-(E)-butenyl 4-diphosphate reductase (ipdp) | H+ + 1-hydroxy-2-methyl-2-(E)-butenyl 4-diphosphate + Nicotinamide adenine dinucleotide - reduced → H2O + Isopentenyl diphosphate + Nicotinamide adenine dinucleotide | cytosol | 1.17.1.2 | ispH [WP_078930446_1] or rpsA [WP_078931220_1] | -
Thiazole phosphate synthesis | ATP + L-Cysteine + 1-deoxy-D-xylulose 5-phosphate + L-Tyrosine → 4-Methyl-5-(2-phosphoethyl)-thiazole + L-Alanine + AMP + CO2 + H+ + H2O + Diphosphate + 4-Hydroxy-benzyl alcohol | cytosol | - | thiI [WP_078930133_1] and B5D47_RS09800 [WP_078931668_1] | -
Thiamine-phosphate diphosphorylase | 2-Methyl-4-amino-5-hydroxymethylpyrimidine diphosphate + 4-Methyl-5-(2-phosphoethyl)-thiazole + H+ → Diphosphate + Thiamin monophosphate | cytosol | 2.5.1.3 | WP_078931653.1 or B5D47_RS09740 [WP_078931656_1] | -
Thiamine-phosphate kinase | ATP + Thiamin monophosphate → ADP + Thiamine diphosphate | cytosol | 2.7.4.16 | thiI [WP_078930133_1] | -
Acidphosphatase | 2 H2O + Thiamine diphosphate → H+ + 2 Phosphate + Thiamin | cytosol | 3.1.3.2 | - | -
4-amino-2-methyl-5-phosphomethylpyrimidine synthetase | 5-amino-1-(5-phospho-D-ribosyl)imidazole + H2O + Nicotinamide adenine dinucleotide → 4-Amino-2-methyl-5-phosphomethylpyrimidine + 2 Formate + 3 H+ + Nicotinamide adenine dinucleotide - reduced | cytosol | - | thiC [WP_078931652_1] | -
Phosphomethylpyrimidine kinase | 4-Amino-2-methyl-5-phosphomethylpyrimidine + ATP → 2-Methyl-4-amino-5-hydroxymethylpyrimidine diphosphate + ADP | cytosol | 2.7.4.7 | WP_078931653.1 | -
2-Methyl-4-amino-5-hydroxymethylpyrimidine diphosphatase | 2-Methyl-4-amino-5-hydroxymethylpyrimidine diphosphate + H2O → 4-Amino-2-methyl-5-phosphomethylpyrimidine + H+ + Phosphate | cytosol | - | B5D47_RS08455 [WP_078931400_1] | -
Biotin synthase | Dethiobiotin + 2 Sulfur ⇌ Biotin + Hydrogen sulfide | cytosol | 2.8.1.6 | - | -
Biotin synthase | S-Adenosyl-L-methionine + Dethiobiotin + Sulfur → Biotin + 5'-Deoxyadenosine + H+ + L-Methionine | cytosol | 2.8.1.6 | bioB [WP_078931713_1] | -
5'-deoxyadenosine nuclosidase | 5'-Deoxyadenosine + H2O → 5'-deoxyribose + Adenine | cytosol | - | B5D47_RS06015 [WP_078930936_1] | -
Chorismate pyruvate lyase | Chorismate → 4-Hydroxybenzoate + Pyruvate | cytosol | 4.1.3.40 | WP_078931815.1 | -
3,4-Dihydroxy-2-butanone-4-phosphate synthase | D-Ribulose 5-phosphate → 3,4-dihydroxy-2-butanone 4-phosphate + Formate + H+ | cytosol | 4.1.99.12 | B5D47_RS09965 [WP_078931696_1] | -
Riboflavin synthase | 4-(1-D-Ribitylamino)-5-aminouracil + 3,4-dihydroxy-2-butanone 4-phosphate → 6,7-Dimethyl-8-(1-D-ribityl)lumazine + 2 H2O + Phosphate | cytosol | 2.5.1.78 | ribH [WP_078931695_1] or (ribH [WP_078931695_1] and B5D47_RS09970 [WP_078931697_1]) | -
Riboflavin synthase | 2 6,7-Dimethyl-8-(1-D-ribityl)lumazine → 4-(1-D-Ribitylamino)-5-aminouracil + Riboflavin | cytosol | 2.5.1.9 | ribH [WP_078931695_1] or (ribH [WP_078931695_1] and B5D47_RS09970 [WP_078931697_1]) | -
Riboflavin kinase | ATP + Riboflavin → ADP + FMN + H+ | cytosol | 2.7.1.26 | - | -
FMN adenylyltransferase | ATP + FMN + H+ → Flavin adenine dinucleotide oxidized + Diphosphate | cytosol | 2.7.7.2 | - | -
Dihydrofolate synthase | ATP + Dihydropteroate + L-Glutamate → ADP + 7,8-Dihydrofolate + H+ + Phosphate | cytosol | 6.3.2.17 | folP [WP_078929792_1] or B5D47_RS01400 [WP_078930032_1] | -
Dihydrofolate reductase | 7,8-Dihydrofolate + H+ + Nicotinamide adenine dinucleotide phosphate - reduced ⇌ Nicotinamide adenine dinucleotide phosphate + 5,6,7,8-Tetrahydrofolate | cytosol | 1.5.1.3 | - | -
FAD reductase | Flavin adenine dinucleotide oxidized + H+ + Nicotinamide adenine dinucleotide - reduced → Flavin adenine dinucleotide reduced + Nicotinamide adenine dinucleotide | cytosol | 1.5.1.45 | B5D47_RS09730 [WP_078931654_1] | -
GDP diphosphokinase | ATP + GDP → AMP + H+ + Guanosine 3',5'-bis(diphosphate) | cytosol | 2.7.6.5 | B5D47_RS04995 [WP_078930732_1] | -
Guanosine-3',5'-bis(diphosphate) 3'-diphosphatase | H2O + Guanosine 3',5'-bis(diphosphate) → GDP + Diphosphate | cytosol | 3.1.7.2 | B5D47_RS04995 [WP_078930732_1] | -
GTP cyclohydrolase I | GTP + H2O → 2-Amino-4-hydroxy-6-(erythro-1,2,3-trihydroxypropyl)dihydropteridine triphosphate + Formate + H+ | cytosol | 3.5.4.16 | WP_078931477.1 | -
Dihydroneopterin triphosphate pyrophosphatase | 2-Amino-4-hydroxy-6-(erythro-1,2,3-trihydroxypropyl)dihydropteridine triphosphate + H2O → Dihydroneopterin monophosphate + H+ + Diphosphate | cytosol | 3.6.1.67 | B5D47_RS07170 [WP_078931160_1] or B5D47_RS08295 [WP_078931365_1] or B5D47_RS09665 [WP_078931647_1] | -
Dihydroneopterin monophosphate dephosphorylase | Dihydroneopterin monophosphate + H2O → Dihydroneopterin + Phosphate | cytosol | 3.6.1.- | B5D47_RS08295 [WP_078931365_1] | -
GTP cyclohydrolase II (25drapp) | GTP + 3 H2O → 2,5-Diamino-6-(ribosylamino)-4-(3H)-pyrimidinone 5'-phosphate + Formate + 2 H+ + Diphosphate | cytosol | 3.5.4.25 | B5D47_RS09965 [WP_078931696_1] | -
Diaminohydroxyphosphoribosylaminopryrimidine deaminase (25drapp) | 2,5-Diamino-6-(ribosylamino)-4-(3H)-pyrimidinone 5'-phosphate + H+ + H2O → 5-Amino-6-(5'-phosphoribosylamino)uracil + Ammonium | cytosol | 3.5.4.26 | - | -
5-amino-6-(5-phosphoribosylamino)uracil reductase | 5-Amino-6-(5'-phosphoribosylamino)uracil + H+ + Nicotinamide adenine dinucleotide phosphate - reduced → 5-Amino-6-(5'-phosphoribitylamino)uracil + Nicotinamide adenine dinucleotide phosphate | cytosol | 1.1.1.193 | WP_078931698.1 | -
Pyrimidine phosphatase | 5-Amino-6-(5'-phosphoribitylamino)uracil + H2O → 4-(1-D-Ribitylamino)-5-aminouracil + Phosphate | cytosol | 3.1.3.- | - | -
GTP diphosphokinase | ATP + GTP → AMP + Guanosine 3'-diphosphate 5'-triphosphate + H+ | cytosol | 2.7.6.5 | B5D47_RS01975 [WP_078930157_1] or B5D47_RS04995 [WP_078930732_1] | -
Guanosine 3'-diphosphate 5'-triphosphate 3'-diphosphatase | Guanosine 3'-diphosphate 5'-triphosphate + H2O → GTP + Diphosphate | cytosol | 3.1.7.2 | B5D47_RS04995 [WP_078930732_1] | -
Hydroxyethylthiazole kinase | 4-Methyl-5-(2-hydroxyethyl)-thiazole + ATP → 4-Methyl-5-(2-phosphoethyl)-thiazole + ADP + H+ | cytosol | 2.7.1.50 | B5D47_RS09730 [WP_078931654_1] | -
Hydroxymethylpyrimidine kinase (ATP) | 4-Amino-5-hydroxymethyl-2-methylpyrimidine + ATP → 4-Amino-2-methyl-5-phosphomethylpyrimidine + ADP + H+ | cytosol | 2.7.1.49 | WP_078931653.1 | -
3-methyl-2-oxobutanoate hydroxymethyltransferase | 3-Methyl-2-oxobutanoate + H2O + 5,10-Methylenetetrahydrofolate → 2-Dehydropantoate + 5,6,7,8-Tetrahydrofolate | cytosol | 2.1.2.11 | - | -
2-dehydropantoate 2-reductase | 2-Dehydropantoate + H+ + Nicotinamide adenine dinucleotide phosphate - reduced → Nicotinamide adenine dinucleotide phosphate + (R)-Pantoate | cytosol | 1.1.1.169 | ilvC [WP_078931770_1] | -
Pantothenate synthase | Beta-Alanine + ATP + (R)-Pantoate → AMP + H+ + (R)-Pantothenate + Diphosphate | cytosol | 6.3.2.1 | - | -
Pantothenate kinase | ATP + (R)-Pantothenate → D-4'-Phosphopantothenate + ADP + H+ | cytosol | 2.7.1.33 | B5D47_RS09365 [WP_078931581_1] | -
NAD diphosphatase | H2O + Nicotinamide adenine dinucleotide → AMP + 2 H+ + NMN | cytosol | 3.6.1.9 | WP_078930131.1 or nudC [WP_078931102_1] | -
Nicotinamide-nucleotide adenylyltransferase | ATP + H+ + NMN → Nicotinamide adenine dinucleotide + Diphosphate | cytosol | 2.7.7.18 | nadD [WP_078931452_1] | -
NAD kinase | ATP + Nicotinamide adenine dinucleotide → ADP + H+ + Nicotinamide adenine dinucleotide phosphate | cytosol | 2.7.1.23 | B5D47_RS06685 [WP_078931067_1] | -
NAD synthase (nh3) | ATP + Deamino-NAD+ + Ammonium → AMP + H+ + Nicotinamide adenine dinucleotide + Diphosphate | cytosol | 6.3.1.5 | B5D47_RS04915 [WP_078930717_1] | -
Nicotinamidase | H2O + Nicotinamide → Nicotinate + Ammonium | cytosol | 3.5.1.19 | - | -
Nicotinic acid mononucleotide pyrophosphorylase | ATP + H2O + Nicotinate + 5-Phospho-alpha-D-ribose 1-diphosphate → ADP + Nicotinate D-ribonucleotide + Phosphate + Diphosphate | cytosol | 6.3.4.21 | B5D47_RS08840 [WP_078931465_1] | -
Naphthoate synthase | O-Succinylbenzoyl-CoA → Coenzyme A + 1,4-Dihydroxy-2-naphthoate | cytosol | 4.1.3.36 | - | -
Phosphopantothenoylcysteine decarboxylase | N-((R)-4-Phosphopantothenoyl)-L-cysteine + H+ → CO2 + Pantetheine 4'-phosphate | cytosol | 4.1.1.36 | - | -
Pantetheine-phosphate adenylyltransferase | ATP + H+ + Pantetheine 4'-phosphate → Dephospho-CoA + Diphosphate | cytosol | 2.7.7.3 | coaD [WP_078930022_1] | -
Dephospho-CoA kinase | ATP + Dephospho-CoA → ADP + Coenzyme A + H+ | cytosol | 2.7.1.24 | - | -
4-Hydroxy-L-threonine kinase | 4-Hydroxy-L-threonine + ATP → ADP + H+ + O-Phospho-4-hydroxy-L-threonine | cytosol | 2.7.1 | - | -
4-Hydroxy-L-threonine synthase | H2O + O-Phospho-4-hydroxy-L-threonine → 4-Hydroxy-L-threonine + Phosphate | cytosol | 4.2.3.1 | thrC [WP_078930029_1] | -
Biotin synthase | [2Fe-2S] iron-sulfur cluster + S-Adenosyl-L-methionine + Dethiobiotin → [2Fe-1S] desulfurated iron-sulfur cluster + Biotin + 5'-Deoxyadenosine + H+ + L-Methionine | cytosol | - | bioB [WP_078931713_1] | -
ISC [2Fe-2S] regeneration | [2Fe-1S] desulfurated iron-sulfur cluster + IscS with bound sulfur + IscU scaffold protein → 4 H+ + IscS sulfur acceptor protein + IscU with bound [2Fe-2S] cluster | cytosol | - | - | -
ISC Cysteine desulfuration | L-Cysteine + IscS sulfur acceptor protein → L-Alanine + IscS with bound sulfur | cytosol | - | B5D47_RS06910 [WP_078931109_1] | -
ISC [2Fe-2S] Transfer | 4 H+ + IscU with bound [2Fe-2S] cluster → [2Fe-2S] iron-sulfur cluster + IscU scaffold protein | cytosol | - | - | -
Iron-sulfur cluster damage (peroxide, spontaneous) | 2 [4Fe-4S] iron-sulfur cluster + 2 H+ + Hydrogen peroxide → 2 [3Fe-4S] damaged iron-sulfur cluster + 2 Fe3+ + 2 H2O | cytosol | - | none (spontaneous) | -
Iron-sulfur cluster repair | [3Fe-4S] damaged iron-sulfur cluster + Fe2+ → [4Fe-4S] iron-sulfur cluster | cytosol | - | - | -